Methylglyoxal degradation in Pseudorhodobacter turbinis

Class: Secondary metabolite metabolism. Proteins placed by automatic annotation (unreviewed entries).

Sub-pathway: (R)-lactate from methylglyoxal
Step 2 of 2: hydroxyacylglutathione hydrolase (EC 3.1.2.6). Genes: gloB (EOK75_11925, A0A4P8EHI8)
  an S-(2-hydroxyacyl)glutathione + H2O = a 2-hydroxy carboxylate + glutathione + H(+) [RHEA:21864]
